# Propanoate metabolism - Lactococcus cremoris subsp. cremoris KW2
KEGG pathway llw00640
Organism: Lactococcus cremoris subsp. cremoris KW2 (Prokaryotes > Bacteria > Bacilli > Lactococcus)
Projected from a reference pathway through KEGG orthologs, so not all of it need apply to this organism.
Class: Metabolism > Carbohydrate metabolism

Reactions:
Oxaloacetate + Propanoyl-CoA <=> 2-Methylcitrate. 2-Methylcitrate + CoA <=> Propanoyl-CoA + Oxaloacetate + H2O (R00931, EC 2.3.3.5). Catalysed by 2-methylcitrate synthase: kw2_0611.
(Z)-But-2-ene-1,2,3-tricarboxylate <=> (2S,3R)-3-Hydroxybutane-1,2,3-tricarboxylate. (2S,3R)-3-Hydroxybutane-1,2,3-tricarboxylate <=> (Z)-But-2-ene-1,2,3-tricarboxylate + H2O (R04425, EC 4.2.1.99). Catalysed by aconitate hydratase A / 2-methylisocitrate dehydratase: acnA (kw2_0612).
Propanoyl phosphate <=> Propanoyl-CoA. Propanoyl-CoA + Orthophosphate <=> Propanoyl phosphate + CoA (R00921, EC 2.3.1.8). Catalysed by phosphate acetyltransferase: pta (kw2_1625).
2-Oxobutanoate <=> Propanoyl-CoA. 2-Oxobutanoate + CoA <=> Propanoyl-CoA + Formate (R06987, EC 2.3.1.54). Catalysed by formate C-acetyltransferase: pflB (kw2_0605).
Enzyme N6-(dihydrolipoyl)lysine => Enzyme N6-(lipoyl)lysine. Enzyme N6-(dihydrolipoyl)lysine + NAD+ <=> Enzyme N6-(lipoyl)lysine + NADH + H+ (R07618, EC 1.8.1.4). Catalysed by dihydrolipoyl dehydrogenase: kw2_0046.
Propanoate <=> Propanoyl phosphate. ATP + Propanoate <=> ADP + Propanoyl phosphate (R01353, EC 2.7.2.1). Catalysed by acetate kinase: ackA1 (kw2_2067), ackA2 (kw2_2068).
Acetyl-CoA => Malonyl-CoA. ATP + Acetyl-CoA + HCO3- <=> ADP + Orthophosphate + Malonyl-CoA (R00742, EC 6.4.1.2). Catalysed by acetyl-CoA carboxylase, biotin carboxylase subunit: accC (kw2_0728); acetyl-CoA carboxylase carboxyl transferase subunit alpha: accA (kw2_0730); acetyl-CoA carboxylase carboxyl transferase subunit beta: accD (kw2_0729); acetyl-CoA carboxylase biotin carboxyl carrier protein: accB (kw2_0726).
2-Hydroxybutanoic acid <=> 2-Oxobutanoate. 2-Hydroxybutanoic acid + NAD+ <=> 2-Oxobutanoate + NADH + H+ (R01000, EC 1.1.1.27). Catalysed by L-lactate dehydrogenase: kw2_0375, kw2_0455, kw2_1075, kw2_1318.
(S)-Lactaldehyde <=> Methylglyoxal. (S)-Lactaldehyde + NADP+ <=> Methylglyoxal + NADPH + H+ (R02260, EC 1.1.1.283). Catalysed by methylglyoxal/glyoxal reductase: kw2_0336.
